Glycerophospholipid metabolism in Paraburkholderia bannensis

Class: Membrane lipid metabolism. Proteins placed by automatic annotation (unreviewed entries).

Member: glycerol-3-phosphate dehydrogenase [NAD(P)(+)] (EC 1.1.1.94); glycerol-3-phosphate dehydrogenase (NAD(+)) (EC 1.1.1.8). Genes: gpsA (F4827_001037, A0A7W9TV41)
  sn-glycerol 3-phosphate + NAD(+) = dihydroxyacetone phosphate + NADH + H(+) [RHEA:11092]
  sn-glycerol 3-phosphate + NADP(+) = dihydroxyacetone phosphate + NADPH + H(+) [RHEA:11096]
